L-tryptophan biosynthesis in Pontivivens ytuae

Class: Amino-acid biosynthesis. Proteins placed by automatic annotation (unreviewed entries).

Sub-pathway: L-tryptophan from chorismate
Step 1 of 5: anthranilate synthase (EC 4.1.3.27). Genes: trpE (I0K15_19630, A0A7S9LRH8)
  chorismate + L-glutamine = anthranilate + pyruvate + L-glutamate + H(+) [RHEA:21732]
Step 2 of 5: anthranilate phosphoribosyltransferase (EC 2.4.2.18). Genes: trpD (I0K15_19645, A0A7S9LRH7)
  N-(5-phospho-beta-D-ribosyl)anthranilate + diphosphate = 5-phospho-alpha-D-ribose 1-diphosphate + anthranilate [RHEA:11768]
Step 3 of 5: phosphoribosylanthranilate isomerase (EC 5.3.1.24). Genes: trpF (I0K15_05690, A0A7S9QDF5)
  N-(5-phospho-beta-D-ribosyl)anthranilate = 1-(2-carboxyphenylamino)-1-deoxy-D-ribulose 5-phosphate [RHEA:21540]
Step 4 of 5: indole-3-glycerol-phosphate synthase (EC 4.1.1.48). Genes: trpC (I0K15_19750, A0A7S9QDC1)
  1-(2-carboxyphenylamino)-1-deoxy-D-ribulose 5-phosphate + H(+) = (1S,2R)-1-C-(indol-3-yl)glycerol 3-phosphate + CO2 + H2O [RHEA:23476]
Step 5 of 5: tryptophan synthase (EC 4.2.1.20). Genes: trpB (I0K15_05685, A0A7S9LTV7), trpA (I0K15_05665, A0A7S9LU62)
  (1S,2R)-1-C-(indol-3-yl)glycerol 3-phosphate + L-serine = D-glyceraldehyde 3-phosphate + L-tryptophan + H2O [RHEA:10532]
